Polypeptide chain elongation in Streptococcus oralis subsp. dentisani

Class: Protein biosynthesis. Proteins placed by automatic annotation (unreviewed entries).

Other members. Genes: efp (CYK16_01275, A0A2I1UG07)
